External stimuli response > toxic compounds > heavy metal
Utricularia gibba, MapMan bin assignment (PLAZA 5.0)

Identifier: 26.7.1
Parent bin: External stimuli response > toxic compounds
Child terms with annotated genes: External stimuli response > toxic compounds > heavy metal > metallothionein (2)

External stimuli response > toxic compounds > heavy metal > metallothionein (2):
- unitig_21.g21031
- unitig_744.g24657
